# Ubiquinone and other terpenoid-quinone biosynthesis - Leptospira kirschneri
KEGG pathway lkr00130
Organism: Leptospira kirschneri (Prokaryotes > Bacteria > Spirochaetota > Leptospira)
The steps and any description are KEGG's general ones. This genome's genes are matched to them by orthology.
Class: Metabolism > Metabolism of cofactors and vitamins

Ubiquinone (UQ), also called coenzyme Q, and plastoquinone (PQ) are electron carriers in oxidative phosphorylation and photosynthesis, respectively. The quinoid nucleus of ubiquinone is derived from the shikimate pathway; 4-hydroxybenzoate is directly formed from chorismate in bacteria, while it can be formed from either chorismate or tyrosine in yeast. The following biosynthesis of terpenoid moiety involves reactions of prenylation, decarboxylation, and three hydroxylations alternating with three methylations. The order of these reactions are somewhat different between bacteria and yeast. Phylloquinone (vitamin K1), menaquinone (vitamin K2), and tocopherol (vitamin E) are fat-soluble vitamins. Phylloquinone is a compound present in all photosynthetic plants serving as a cofactor for photosystem I-mediated electron transport. Menaquinone is an obligatory component of the electron-transfer pathway in bacteria.

Menaquinone biosynthesis, modified futalosine pathway (module M00931, partly present):
(1) Chorismate => 3-[(1-Carboxyvinyl)oxy]benzoate. Chorismate <=> 3-[(1-Carboxyvinyl)oxy]benzoate + H2O (R10666, EC 4.2.1.151). Catalysed by chorismate dehydratase: FH602_17930.
(2) 3-[(1-Carboxyvinyl)oxy]benzoate => 6-Amino-6-deoxyfutalosine. Reaction R10667. No gene is listed for this step.
(3) 6-Amino-6-deoxyfutalosine => Dehypoxanthine futalosine. Reaction R10668. No gene is listed for this step.
(4) Dehypoxanthine futalosine => Cyclic dehypoxanthine futalosine. Dehypoxanthine futalosine + S-Adenosyl-L-methionine <=> Cyclic dehypoxanthine futalosine + 5'-Deoxyadenosine + L-Methionine (R08588, EC 1.21.98.1). Catalysed by cyclic dehypoxanthinyl futalosine synthase: mqnC (FH602_11760).
(5) Cyclic dehypoxanthine futalosine => 1,4-Dihydroxy-6-naphthoate. Cyclic dehypoxanthine futalosine <=> 1,4-Dihydroxy-6-naphthoate + Glycerone (R08589, EC 4.1.99.29). Catalysed by 5,8-dihydroxy-2-naphthoate synthase: FH602_00740.

Further reactions:
- 4-Hydroxybenzoate + all-trans-Polyprenyl diphosphate => 4-Hydroxy-3-polyprenylbenzoate. all-trans-Polyprenyl diphosphate + 4-Hydroxybenzoate <=> 4-Hydroxy-3-polyprenylbenzoate + Diphosphate (R05000, EC 2.5.1.39). Catalysed by 4-hydroxybenzoate polyprenyltransferase: ubiA (FH602_16475).
- 2-Methoxy-6-all-trans-polyprenyl-1,4-benzoquinol => 5-Methoxy-2-methyl-3-(all-trans-polyprenyl)benzene-1,4-diol. S-Adenosyl-L-methionine + 2-Methoxy-6-all-trans-polyprenyl-1,4-benzoquinol <=> S-Adenosyl-L-homocysteine + 5-Methoxy-2-methyl-3-(all-trans-polyprenyl)benzene-1,4-diol (R09737, EC 2.1.1.201). Catalysed by demethylmenaquinone methyltransferase / 2-methoxy-6-polyprenyl-1,4-benzoquinol methylase: ubiE (FH602_00045).
- Demethylmenaquinol => Menaquinol. Demethylmenaquinol + S-Adenosyl-L-methionine <=> Menaquinol + S-Adenosyl-L-homocysteine (R09736, EC 2.1.1.163). Catalysed by demethylmenaquinone methyltransferase / 2-methoxy-6-polyprenyl-1,4-benzoquinol methylase: ubiE.
- 4-Hydroxy-3-polyprenylbenzoate => 2-Polyprenylphenol. 2-Polyprenylphenol + CO2 <=> 4-Hydroxy-3-polyprenylbenzoate (R04985, EC 4.1.1.98). Catalysed by flavin prenyltransferase: FH602_16470.
- 4-Hydroxybenzoyl-CoA => 4-Hydroxybenzoate. 4-Hydroxybenzoyl-CoA + H2O <=> 4-Hydroxybenzoate + CoA (R01301, EC 3.1.2.23). Catalysed by 4-hydroxybenzoyl-CoA thioesterase: FH602_20095.
- 2-Polyprenyl-6-methoxy-1,4-benzoquinone + S-Adenosyl-L-methionine <=> 2-Polyprenyl-3-methyl-6-methoxy-1,4-benzoquinone + S-Adenosyl-L-homocysteine (R08774). Catalysed by demethylmenaquinone methyltransferase / 2-methoxy-6-polyprenyl-1,4-benzoquinol methylase: ubiE.
